# Polyketide sugar unit biosynthesis - Streptomyces hundungensis
KEGG pathway shun00523
Organism: Streptomyces hundungensis (Prokaryotes > Bacteria > Actinomycetota > Streptomyces)
Genes are placed on KEGG's reference pathway by orthology. The organism may not use every step.
Class: Metabolism > Metabolism of terpenoids and polyketides

dTDP-D-forosamine biosynthesis (module M00802, partly present):
1) dTDP-4-oxo-6-deoxy-D-glucose => dTDP-3,4-dioxo-2,6-dideoxy-D-glucose. dTDP-4-oxo-6-deoxy-D-glucose <=> dTDP-3,4-dioxo-2,6-dideoxy-D-glucose + H2O (R05518, EC 4.2.1.159). Catalysed by dTDP-4-dehydro-6-deoxy-alpha-D-glucopyranose 2,3-dehydratase: DWB77_05139.
2) dTDP-3,4-dioxo-2,6-dideoxy-D-glucose => dTDP-4-oxo-2,6-dideoxy-D-glucose. dTDP-3,4-dioxo-2,6-dideoxy-D-glucose + NADPH + H+ <=> dTDP-4-oxo-2,6-dideoxy-D-glucose + NADP+ (R05526, EC 1.1.1.384). Catalysed by dTDP-3,4-didehydro-2,6-dideoxy-alpha-D-glucose 3-reductase: gfo_1 (DWB77_05138).
3) dTDP-4-oxo-2,6-dideoxy-D-glucose => dTDP-4-oxo-2,3,6-trideoxy-D-glucose. dTDP-4-oxo-2,6-dideoxy-D-glucose + Reduced ferredoxin + H+ <=> dTDP-4-oxo-2,3,6-trideoxy-D-glucose + H2O + Oxidized ferredoxin (R08930, EC 4.2.1.164). Catalysed by dTDP-4-dehydro-2,6-dideoxy-D-glucose 3-dehydratase: colD (DWB77_05140).
4) dTDP-4-oxo-2,3,6-trideoxy-D-glucose => dTDP-4-amino-2,3,4,6-tetradeoxy-D-glucose. Reaction R08931. No gene is listed for this step.
5) dTDP-4-amino-2,3,4,6-tetradeoxy-D-glucose => dTDP-D-forosamine. Reaction R08932. No gene is listed for this step.

dTDP-L-Rha biosynthesis, Glc-1P => dTDP-L-Rha (module M00793, partly present):
1) D-Glucose 1-phosphate => dTDP-glucose. dTTP + D-Glucose 1-phosphate <=> Diphosphate + dTDP-glucose (R02328, EC 2.7.7.24). Catalysed by glucose-1-phosphate thymidylyltransferase: rfbA (DWB77_01907), rmlA (DWB77_05145).
2) dTDP-glucose => dTDP-4-oxo-6-deoxy-D-glucose. dTDP-glucose <=> dTDP-4-oxo-6-deoxy-D-glucose + H2O (R06513, EC 4.2.1.46). Catalysed by dTDP-glucose 4,6-dehydratase: strE_1 (DWB77_00042), strE_2 (DWB77_01908), strE_4 (DWB77_05144).
3) dTDP-4-oxo-6-deoxy-D-glucose <=> dTDP-4-dehydro-beta-L-rhamnose (R06514, EC 5.1.3.13). Catalysed by dTDP-4-dehydrorhamnose 3,5-epimerase: rmlC_1 (DWB77_00766).
4) dTDP-4-dehydro-beta-L-rhamnose => dTDP-L-rhamnose. Reaction R02777. No gene is listed for this step.

Further reactions:
dTDP-3-methyl-4-oxo-2,6-dideoxy-D-glucose <=> dTDP-3-methyl-4-oxo-2,6-dideoxy-L-allose (R08934, EC 5.1.3.-). Catalysed by NDP-hexose 5-epimerase: rmlC_2 (DWB77_05142).
dTDP-6-deoxy-beta-L-talose <=> dTDP-L-rhamnose (R10279, EC 5.1.3.25). Catalysed by dTDP-L-rhamnose 4-epimerase: wbiB (DWB77_01544).

Compounds on the reference map, across all species:
D-Glucose 1-phosphate; dTDP-4-dehydro-beta-L-rhamnose; dTDP-glucose; dTDP-6-deoxy-beta-L-talose; dTDP-L-rhamnose; dTDP-4-amino-4,6-dideoxy-D-glucose; dTDP-D-glucuronate; dTDP-3,4-dioxo-2,6-dideoxy-D-glucose; dTDP-D-fucose; dTDP-4-dimethylamino-4,6-dideoxy-5-C-methyl-D-allose; dTDP-4-oxo-5-C-methyl-L-rhamnose; dTDP-4-amino-4,6-dideoxy-5-C-methyl-D-allose; dTDP-4-oxo-6-deoxy-D-glucose; dTDP-3-oxo-6-deoxy-D-glucose; dTDP-3-oxo-4,6-dideoxy-D-glucose; dTDP-3-amino-3,4,6-trideoxy-D-glucose; dTDP-D-desosamine; dTDP-6-deoxy-D-allose; dTDP-3-methyl-4-oxo-2,6-dideoxy-L-allose; dTDP-L-mycarose; Maltol; dTDP-L-megosamine; dTDP-L-olivose; dTDP-L-oleandrose; dTDP-4-oxo-2,6-dideoxy-D-glucose; dTDP-3-amino-3,6-dideoxy-D-glucose; dTDP-4-oxo-6-deoxy-D-allose; dTDP-4-oxo-2,6-dideoxy-L-mannose; dTDP-4-oxo-2,6-dideoxy-D-allose; dTDP-D-mycaminose; dTDP-3-amino-2,3,6-trideoxy-4-keto-D-glucose; dTDP-5-dimethyl-L-lyxose; dTDP-3-oxo-2,6-dideoxy-D-glucose; dTDP-2,6-dideoxy-D-kanosamine; dTDP-D-angolosamine; dTDP-4-oxo-2,3,6-trideoxy-D-glucose; dTDP-4-amino-2,3,4,6-tetradeoxy-D-glucose; dTDP-D-forosamine; dTDP-3-methyl-4-oxo-2,6-dideoxy-D-glucose; dTDP-3-amino-3,6-dideoxy-alpha-D-galactopyranose; dTDP-3-dimethylamino-3,6-dideoxy-alpha-D-galactopyranose; dTDP-3-dehydro-6-deoxy-alpha-D-galactopyranose; dTDP-3-acetamido-3,6-dideoxy-alpha-D-galactopyranose; dTDP-alpha-D-fucofuranose; dTDP-3-O-methyl-4-oxo-2,6-dideoxy-L-mannose; dTDP-3-N,N-dimethylamino-2,3,6-trideoxy-4-keto-D-glucose; dTDP-3-N,N-dimethylamino-4-oxo-2,3,6-trideoxy-L-allose; dTDP-4-hydroxyamino-4,6-dideoxy-alpha-D-glucose; dTDP-4-deoxy-4-thio-alpha-D-digitoxose; dTDP-3-O-methyl-beta-L-rhamnose; dTDP-4-oxo-alpha-D-xylose; dTDP-4-oxo-2-deoxy-alpha-D-pentos-2-ene; dTDP-4-oxo-2-deoxy-beta-L-xylose; dTDP-4-amino-2,4-dideoxy-beta-L-xylose; dTDP-4-methylamino-2,4-dideoxy-beta-L-xylose; dTDP-4-ethylamino-3-O-methyl-2,4-dideoxy-L-threo-pentopyranose; dTDP-3-methyl-4-oxo-alpha-D-ribopyranose; dTDP-madurosamine

Related pathways:
Novobiocin biosynthesis; Amino sugar and nucleotide sugar metabolism; Streptomycin biosynthesis; Biosynthesis of enediyne antibiotics
